Regulon: Medtr5g041570 targets
Species: Medicago truncatula
Database: PlantRegMap
Method: promoter scan with the factor's binding motif, no further support

Genes with the motif in their promoter (316):
Medtr8g042940, Medtr4g062510, Medtr1g025700, Medtr8g018670, Medtr2g095030, Medtr8g038520, Medtr8g083280, Medtr5g097880, Medtr7g091350, Medtr5g055160, Medtr5g068870, Medtr7g104000, Medtr4g471610, Medtr1g011440, Medtr3g452180, Medtr2g101300, Medtr8g098255, Medtr6g024150, Medtr2g087000, Medtr1g071130, Medtr7g081180, Medtr3g037230, Medtr1g100617, Medtr2g026040, Medtr0945s0020,
Medtr3g050030, Medtr3g092810, Medtr7g117990, Medtr7g110090, Medtr5g038110, Medtr6g011880, Medtr8g069600, Medtr3g082660, Medtr3g095950, Medtr2g020905, Medtr2g102030, Medtr1g061870, Medtr3g116750, Medtr8g031960, Medtr3g078440, Medtr6g022730, Medtr5g013620, Medtr2g064930, Medtr8g464510, Medtr5g037310, Medtr1g081790, Medtr4g123600, Medtr7g116840, Medtr5g060920, Medtr8g012330,
Medtr8g078450, Medtr6g074480, Medtr6g059610, Medtr7g077700, Medtr5g026130, Medtr8g012600, Medtr8g102580, Medtr3g452170, Medtr2g090870, Medtr6g088710, Medtr7g015010, Medtr8g008550, Medtr7g091300, Medtr3g448790, Medtr7g094490, Medtr8g010550, Medtr5g010600, Medtr1g050915, Medtr8g086980, Medtr7g012940, Medtr7g034105, Medtr7g035015, Medtr0027s0250, Medtr2g099880, Medtr7g014205,
Medtr2g020360, Medtr8g008755, Medtr4g036070, Medtr2g020930, Medtr5g034370, Medtr4g054850, Medtr3g070033, Medtr3g031560, Medtr8g063870, Medtr4g078740, Medtr3g025510, Medtr4g086780, Medtr1g081420, Medtr1g096860, Medtr8g036090, Medtr3g052990, Medtr8g105210, Medtr0644s0030, Medtr8g075350, Medtr1g083520, Medtr4g010050, Medtr8g085690, Medtr1g006460, Medtr6g453240, Medtr5g090910,
Medtr3g078570, Medtr5g079920, Medtr1g014610, Medtr7g086090, Medtr3g101300, Medtr4g099230, Medtr3g111190, Medtr2g102010, Medtr8g024550, Medtr3g010695, Medtr5g059190, Medtr1058s0010, Medtr5g038150, Medtr5g018340, Medtr4g036815, Medtr8g078470, Medtr7g061850, Medtr4g127660, Medtr3g030355, Medtr8g027900, Medtr7g084160, Medtr2g025730, Medtr5g056060, Medtr0467s0020, Medtr1g031260,
Medtr3g106160, Medtr3g093020, Medtr4g010590, Medtr7g021500, Medtr6g079810, Medtr8g088810, Medtr6g039230, Medtr6g022290, Medtr3g053700, Medtr6g013455, Medtr1g036740, Medtr5g007260, Medtr2g078770, Medtr2g090265, Medtr8g070145, Medtr8g075320, Medtr7g080575, Medtr5g066050, Medtr3g032190, Medtr4g060050, Medtr3g056250, Medtr3g466830, Medtr5g019430, Medtr4g131840, Medtr8g106670,
Medtr4g451555, Medtr2g091000, Medtr3g090850, Medtr7g014250, Medtr5g061340, Medtr1g104630, Medtr8g036200, Medtr8g105200, Medtr8g091480, Medtr5g074370, Medtr4g067330, Medtr5g061400, Medtr6g039240, Medtr8g096680, Medtr5g041210, Medtr4g046037, Medtr7g444870, Medtr1g013660, Medtr2g032570, Medtr4g063925, Medtr1g034010, Medtr8g059170, Medtr1g014210, Medtr5g054640, Medtr3g461540,
Medtr1g059970, Medtr2g090270, Medtr3g084550, Medtr4g125320, Medtr5g046590, Medtr2g025650, Medtr5g047770, Medtr7g114417, Medtr7g116810, Medtr1g087080, Medtr7g093810, Medtr1g022070, Medtr2g021820, Medtr3g498845, Medtr5g042410, Medtr5g009800, Medtr5g019130, Medtr3g012470, Medtr4g075380, Medtr4g088660, Medtr6g016895, Medtr1g084660, Medtr8g087205, Medtr2g020920, Medtr3g451680,
Medtr2g038410, Medtr7g014570, Medtr7g089660, Medtr8g020300, Medtr5g068430, Medtr7g088930, Medtr3g463730, Medtr5g071075, Medtr7g099820, Medtr1g071370, Medtr7g098720, Medtr2g011800, Medtr3g085990, Medtr6g086635, Medtr3g008070, Medtr3g067530, Medtr6g015940, Medtr3g100390, Medtr3g116510, Medtr6g464550, Medtr1g108420, Medtr1g094230, Medtr4g007890, Medtr1g073290, Medtr6g088705,
Medtr8g094870, Medtr4g022520, Medtr4g119490, Medtr4g133870, Medtr8g466270, Medtr1g012990, Medtr1g110750, Medtr5g082590, Medtr4g054200, Medtr8g467050, Medtr1g056650, Medtr4g094495, Medtr0011s0280, Medtr7g103490, Medtr6g011890, Medtr5g086770, Medtr4g122800, Medtr2g083710, Medtr4g092390, Medtr4g089055, Medtr7g033150, Medtr6g038540, Medtr7g113580, Medtr4g023570, Medtr1g032950,
Medtr5g074360, Medtr7g085660, Medtr3g104990, Medtr3g073420, Medtr3g055690, Medtr1g063120, Medtr3g102720, Medtr2g437680, Medtr4g052620, Medtr5g015810, Medtr8g039300, Medtr1g492820, Medtr4g103740, Medtr3g105540, Medtr0672s0010, Medtr1788s0010, Medtr3g078770, Medtr3g040140, Medtr7g088780, Medtr5g067200, Medtr5g021290, Medtr1g016310, Medtr2g015800, Medtr3g085240, Medtr3g053390,
Medtr0001s0700, Medtr4g485640, Medtr3g007370, Medtr8g062720, Medtr4g117880, Medtr8g020960, Medtr3g046650, Medtr8g463820, Medtr3g116520, Medtr8g031350, Medtr8g036195, Medtr6g087670, Medtr6g024030, Medtr4g028320, Medtr5g016290, Medtr3g084360, Medtr5g076080, Medtr7g052160, Medtr8g088480, Medtr2g437920, Medtr3g006520, Medtr5g005120, Medtr3g087800, Medtr6g027590, Medtr8g027040,
Medtr1g093850, Medtr2g020900, Medtr1g072220, Medtr2g087610, Medtr7g498280, Medtr3g062570, Medtr4g079190, Medtr3g019500, Medtr7g106200, Medtr5g042420, Medtr7g014920, Medtr5g022450, Medtr3g055120, Medtr7g064780, Medtr2g093020, Medtr5g085220
